Organism: Salibacterium qingdaonense. Proteins placed by automatic annotation (unreviewed entries).

Sub-pathway: 2-amino-4-hydroxy-6-hydroxymethyl-7,8-dihydropteridine diphosphate from 7,8-dihydroneopterin triphosphate
Step 3 of 4: dihydroneopterin aldolase (EC 4.1.2.25). Genes: SAMN04488054_1316 (A0A1I4PS94)
  7,8-dihydroneopterin = 6-hydroxymethyl-7,8-dihydropterin + glycolaldehyde [RHEA:10540]
Step 4 of 4: 2-amino-4-hydroxy-6-hydroxymethyldihydropteridine diphosphokinase (EC 2.7.6.3). Genes: SAMN04488054_1315 (A0A1I4PSJ1)
  6-hydroxymethyl-7,8-dihydropterin + ATP = (7,8-dihydropterin-6-yl)methyl diphosphate + AMP + H(+) [RHEA:11412]

Sub-pathway: 7,8-dihydrofolate from 2-amino-4-hydroxy-6-hydroxymethyl-7,8-dihydropteridine diphosphate and 4-aminobenzoate
Step 1 of 2: dihydropteroate synthase (EC 2.5.1.15). Genes: SAMN04488054_1317 (A0A1I4PSK6)
  (7,8-dihydropterin-6-yl)methyl diphosphate + 4-aminobenzoate = 7,8-dihydropteroate + diphosphate [RHEA:19949]

Sub-pathway: 5,6,7,8-tetrahydrofolate from 7,8-dihydrofolate
Step 1 of 1: dihydrofolate reductase (EC 1.5.1.3). Genes: SAMN04488054_10973 (A0A1I4LYG7)
  (6S)-5,6,7,8-tetrahydrofolate + NADP(+) = 7,8-dihydrofolate + NADPH + H(+) [RHEA:15009]

Pathway: tetrahydrofolate biosynthesis (cofactor biosynthesis) in Salibacterium qingdaonense.
